L-methionine biosynthesis via de novo pathway in Seonamhaeicola maritimus

Class: Amino-acid biosynthesis. Proteins placed by automatic annotation (unreviewed entries).

Sub-pathway: L-homoserine from L-aspartate
Step 1 of 3: aspartate kinase (EC 2.7.2.4). Genes: FUA22_09965 (A0A5C7GHL0), FUA22_12475 (A0A5C7GII0)
  L-aspartate + ATP = 4-phospho-L-aspartate + ADP [RHEA:23776]
Step 1 of 3: aspartate kinase (EC 2.7.2.4); homoserine dehydrogenase (EC 1.1.1.3). Genes: thrA (FUA22_13805, A0A5C7GFM0), thrA (FUA22_01185, A0A5C7GJI2)
  L-aspartate + ATP = 4-phospho-L-aspartate + ADP [RHEA:23776]
  L-homoserine + NAD(+) = L-aspartate 4-semialdehyde + NADH + H(+) [RHEA:15757]
  L-homoserine + NADP(+) = L-aspartate 4-semialdehyde + NADPH + H(+) [RHEA:15761]
Step 2 of 3: aspartate-semialdehyde dehydrogenase (EC 1.2.1.11). Genes: asd (FUA22_11915, A0A5C7GIR7)
  L-aspartate 4-semialdehyde + phosphate + NADP(+) = 4-phospho-L-aspartate + NADPH + H(+) [RHEA:24284]

Sub-pathway: L-methionine from L-homocysteine (MetH route)
Step 1 of 1: methionine synthase (EC 2.1.1.13). Genes: metH (FUA22_01265, A0A5C7GJT8)
  (6S)-5-methyl-5,6,7,8-tetrahydrofolate + L-homocysteine = (6S)-5,6,7,8-tetrahydrofolate + L-methionine [RHEA:11172]
